Organism: Bacillus yapensis. Proteins placed by automatic annotation (unreviewed entries).

Sub-pathway: CoA from (R)-pantothenate
Step 1 of 5: pantothenate kinase (EC 2.7.1.33). Genes: coaX (EKG37_21525, A0A431VTA3), coaA (EKG37_10860, A0A431W7N4)
  (R)-pantothenate + ATP = (R)-4'-phosphopantothenate + ADP + H(+) [RHEA:16373]
Step 3 of 5: phosphopantothenoylcysteine decarboxylase (EC 4.1.1.36); phosphopantothenate--cysteine ligase (CTP) (EC 6.3.2.5). Genes: coaBC (EKG37_02560, A0A3S0K4N4)
  N-[(R)-4-phosphopantothenoyl]-L-cysteine + H(+) = (R)-4'-phosphopantetheine + CO2 [RHEA:16793]
  (R)-4'-phosphopantothenate + L-cysteine + CTP = N-[(R)-4-phosphopantothenoyl]-L-cysteine + CMP + diphosphate + H(+) [RHEA:19397]
Step 4 of 5: pantetheine-phosphate adenylyltransferase (EC 2.7.7.3). Genes: coaD (EKG37_09745, A0A431WAC0)
  (R)-4'-phosphopantetheine + ATP + H(+) = 3'-dephospho-CoA + diphosphate [RHEA:19801]
Step 5 of 5: dephospho-CoA kinase (EC 2.7.1.24). Genes: coaE (EKG37_15220, A0A431W2H9)
  3'-dephospho-CoA + ATP = ADP + CoA + H(+) [RHEA:18245]

Pathway: coenzyme A biosynthesis (cofactor biosynthesis) in Bacillus yapensis.
